Secondary metabolism > terpenoids > mevalonate pathway > mevalonate kinase
Eucalyptus grandis, MapMan bin assignment (PLAZA 5.0)

Identifier: 9.1.1.4
Parent bin: Secondary metabolism > terpenoids > mevalonate pathway

Genes assigned to this bin (1):
- LOC104432334 (mevalonate kinase)
